EMBL GEMs Tsukamurella tyrosinosolvens DSM 44234: Glycine and Serine Metabolism
Organism: Tsukamurella tyrosinosolvens DSM 44234
10 reactions and 11 genes.
The model file names no subsystems; reactions are grouped by the subsystem or pathway that their identifiers have in BiGG, VMH, KEGG or MetaCyc, so a group may be only a fragment of its pathway.

reaction | equation | compartment | EC | gene rule | PMID
D-serine dehydrogenase | NADP+ + D-Serine <=> 2-Aminomalonate semialdehyde + H+ + NADPH | cytosol | - | WP_068742620.1 | -
L-serine dehydrogenase | NADP+ + L-Serine <=> 2-Aminomalonate semialdehyde + H+ + NADPH | cytosol | 1.1.1.276 | WP_068741044.1 or WP_068742620.1 | -
Glycerate kinase | ATP + (R)-Glycerate => D-Glycerate 2-phosphate + ADP + H+ | cytosol | 2.7.1.31 | WP_068742662.1 | -
Phosphoglycerate dehydrogenase | 3-Phospho-D-glycerate + NAD+ => 3-Phosphohydroxypyruvate + H+ + NADH | cytosol | 1.1.1.95 | serA [WP_068521513_1] or WP_068741676.1 | -
Phosphoserine transaminase | 3-Phosphohydroxypyruvate + L-Glutamate => 2-Oxoglutarate + O-Phospho-L-serine | cytosol | 2.6.1.52 | WP_068524141.1 | -
Phosphoserine phosphatase (L-serine) | H2O + O-Phospho-L-serine => Phosphate + L-Serine | cytosol | 3.1.3.3 | serB [WP_068521704_1] or WP_068524700.1 | -
Glycine hydroxymethyltransferase, reversible | L-Serine + 5,6,7,8-Tetrahydrofolate <=> Glycine + H2O + 5,10-Methylenetetrahydrofolate | cytosol | 2.1.2.1 | glyA [WP_068524430_1] | -
L-serine deaminase | L-Serine => Ammonium + Pyruvate | cytosol | 4.3.1.19 | WP_068740586.1 | -
D-serine deaminase | D-Serine => Ammonium + Pyruvate | cytosol | 4.3.1.18 | WP_068740586.1 | -
L-threonine dehydrogenase | NAD+ + L-Threonine => L-2-Amino-3-oxobutanoate + H+ + NADH | cytosol | 1.1.1.103 | WP_068742442.1 | -